A KEGG organism pathway
Organism: Streptomyces coelicolor (Prokaryotes > Bacteria > Actinomycetota > Streptomyces)
Derived from the reference map by orthology, which does not show that the pathway is active here.

Reaction sequence 1:
(1) Chorismate => 3-[(1-Carboxyvinyl)oxy]benzoate. Chorismate <=> 3-[(1-Carboxyvinyl)oxy]benzoate + H2O (R10666, EC 4.2.1.151). Catalysed by chorismate dehydratase: SCD35.13 (SCO4506).
(2) 3-[(1-Carboxyvinyl)oxy]benzoate => 6-Amino-6-deoxyfutalosine. S-Adenosyl-L-methionine + 3-[(1-Carboxyvinyl)oxy]benzoate + H2O <=> 6-Amino-6-deoxyfutalosine + L-Methionine + HCO3- (R10667, EC 2.5.1.120). Catalysed by aminodeoxyfutalosine synthase: SCD69.14 (SCO4494).
(3) 6-Amino-6-deoxyfutalosine => Futalosine. 6-Amino-6-deoxyfutalosine + H2O <=> Futalosine + Ammonia (R10695, EC 3.5.4.40). Catalysed by aminodeoxyfutalosine deaminase: SC6A9.05 (SCO5662).
(4) Futalosine => Dehypoxanthine futalosine. Futalosine + H2O <=> Dehypoxanthine futalosine + Hypoxanthine (R08587, EC 3.2.2.26). Catalysed by futalosine hydrolase: SCD12A.10c (SCO4327).
(5) Dehypoxanthine futalosine => Cyclic dehypoxanthine futalosine. Dehypoxanthine futalosine + S-Adenosyl-L-methionine <=> Cyclic dehypoxanthine futalosine + 5'-Deoxyadenosine + L-Methionine (R08588, EC 1.21.98.1). Catalysed by cyclic dehypoxanthinyl futalosine synthase: SCD16A.33c (SCO4550).
(6) Cyclic dehypoxanthine futalosine => 1,4-Dihydroxy-6-naphthoate. Cyclic dehypoxanthine futalosine <=> 1,4-Dihydroxy-6-naphthoate + Glycerone (R08589, EC 4.1.99.29). Catalysed by 5,8-dihydroxy-2-naphthoate synthase: SCD12A.09c (SCO4326).

Further reactions:
- 4-Hydroxybenzoate + all-trans-Polyprenyl diphosphate => 4-Hydroxy-3-polyprenylbenzoate. all-trans-Polyprenyl diphosphate + 4-Hydroxybenzoate <=> 4-Hydroxy-3-polyprenylbenzoate + Diphosphate (R05000, EC 2.5.1.39). Catalysed by 4-hydroxybenzoate polyprenyltransferase: SCD69.11 (SCO4491).
- 2-Methoxy-6-all-trans-polyprenyl-1,4-benzoquinol => 5-Methoxy-2-methyl-3-(all-trans-polyprenyl)benzene-1,4-diol. S-Adenosyl-L-methionine + 2-Methoxy-6-all-trans-polyprenyl-1,4-benzoquinol <=> S-Adenosyl-L-homocysteine + 5-Methoxy-2-methyl-3-(all-trans-polyprenyl)benzene-1,4-diol (R09737, EC 2.1.1.201). Catalysed by demethylmenaquinone methyltransferase / 2-methoxy-6-polyprenyl-1,4-benzoquinol methylase: SCD16A.27c (SCO4556).
- Demethylmenaquinol => Menaquinol. Demethylmenaquinol + S-Adenosyl-L-methionine <=> Menaquinol + S-Adenosyl-L-homocysteine (R09736, EC 2.1.1.163). Catalysed by demethylmenaquinone methyltransferase / 2-methoxy-6-polyprenyl-1,4-benzoquinol methylase: SCD16A.27c.
- 4-Hydroxy-3-polyprenylbenzoate => 2-Polyprenylphenol. 2-Polyprenylphenol + CO2 <=> 4-Hydroxy-3-polyprenylbenzoate (R04985, EC 4.1.1.98). Catalysed by 4-hydroxy-3-polyprenylbenzoate decarboxylase: SCD69.10 (SCO4490); flavin prenyltransferase: SCD69.12 (SCO4492).
- Phylloquinone => Phylloquinol. Phylloquinone + NADH + H+ <=> Phylloquinol + NAD+ (R03816, EC 1.6.5.2). Catalysed by NAD(P)H dehydrogenase (quinone): SCD20.11c (SCO4593).
- Menaquinone => Menaquinol. Menaquinone + H+ + NADH <=> Menaquinol + NAD+ (R02964, EC 1.6.5.2). Catalysed by NAD(P)H dehydrogenase (quinone): SCD20.11c.
- 3-(4-Hydroxyphenyl)pyruvate => Homogentisate. 3-(4-Hydroxyphenyl)pyruvate + Oxygen <=> Homogentisate + CO2 (R02521, EC 1.13.11.27). Catalysed by 4-hydroxyphenylpyruvate dioxygenase: SCE19A.27c (SCO2927).
- 2-Polyprenyl-6-methoxy-1,4-benzoquinone + S-Adenosyl-L-methionine <=> 2-Polyprenyl-3-methyl-6-methoxy-1,4-benzoquinone + S-Adenosyl-L-homocysteine (R08774). Catalysed by demethylmenaquinone methyltransferase / 2-methoxy-6-polyprenyl-1,4-benzoquinol methylase: SCD16A.27c.

Name of this pathway: Ubiquinone and other terpenoid-quinone biosynthesis - Streptomyces coelicolor
KEGG pathway sco00130
Class: Metabolism > Metabolism of cofactors and vitamins

Ubiquinone (UQ), also called coenzyme Q, and plastoquinone (PQ) are electron carriers in oxidative phosphorylation and photosynthesis, respectively. The quinoid nucleus of ubiquinone is derived from the shikimate pathway; 4-hydroxybenzoate is directly formed from chorismate in bacteria, while it can be formed from either chorismate or tyrosine in yeast. The following biosynthesis of terpenoid moiety involves reactions of prenylation, decarboxylation, and three hydroxylations alternating with three methylations. The order of these reactions are somewhat different between bacteria and yeast. Phylloquinone (vitamin K1), menaquinone (vitamin K2), and tocopherol (vitamin E) are fat-soluble vitamins. Phylloquinone is a compound present in all photosynthetic plants serving as a cofactor for photosystem I-mediated electron transport. Menaquinone is an obligatory component of the electron-transfer pathway in bacteria.

Modules complete in this genome:
- Menaquinone biosynthesis, futalosine pathway (M00930)
